Organism: Thermoplasmatales archaeon B DKE, genome GCA_016806715.1 (Thermoplasmatota); 1 of 2 orthologous groups of one pathway present.

- AsnB, Asparagine synthetase B (glutamine-hydrolyzing) (COG0367; EC 6.3.5.4): Thermo_01074 (QRF75569.1, 200 aa)
Not found in this genome: AsnA (COG2502)

Pathway or system: Asparagine biosynthesis.
